Protein biosynthesis > ribosome biogenesis > rRNA biosynthesis > post-transcriptional rRNA modification
Vanilla planifolia, MapMan bin assignment (PLAZA 5.0)

Identifier: 17.1.1.2
Parent bin: Protein biosynthesis > ribosome biogenesis > rRNA biosynthesis
Child terms with annotated genes: Protein biosynthesis > ribosome biogenesis > rRNA biosynthesis > post-transcriptional rRNA modification > methylation (9); Protein biosynthesis > ribosome biogenesis > rRNA biosynthesis > post-transcriptional rRNA modification > pseudouridylation (9)

Protein biosynthesis > ribosome biogenesis > rRNA biosynthesis > post-transcriptional rRNA modification > methylation (9):
HPP92_002410, HPP92_002436, HPP92_007508, HPP92_010463, HPP92_012290, HPP92_012994, HPP92_017406, HPP92_017418, HPP92_024996

Protein biosynthesis > ribosome biogenesis > rRNA biosynthesis > post-transcriptional rRNA modification > pseudouridylation (9):
HPP92_027741, HPP92_026744, HPP92_001952, HPP92_013499, HPP92_023430, HPP92_014062, HPP92_021240, HPP92_026052, HPP92_026018
